# Cell cycle organisation > organelle division > plastid division > peptidoglycan system > UDP-N-acetylmuramic acid pentapeptide formation > enzyme MurC

Organism: Gossypium hirsutum
Source: MapMan bin assignment (PLAZA 5.0)

Genes assigned to this bin (3):
- Gohir.A11G012200
- Gohir.D01G027950
- Gohir.D11G011400

Identifier: 13.6.1.8.2.1
Parent bin: Cell cycle organisation > organelle division > plastid division > peptidoglycan system > UDP-N-acetylmuramic acid pentapeptide formation
